L-valine biosynthesis in Parafrankia soli

Class: Amino-acid biosynthesis. Proteins placed by automatic annotation (unreviewed entries).

Sub-pathway: L-valine from pyruvate
Step 1 of 4: acetolactate synthase (EC 2.2.1.6). Genes: BBK14_12730 (A0A1S1R0M8), BBK14_12725 (A0A1S1R3K2)
  2 pyruvate + H(+) = (2S)-2-acetolactate + CO2 [RHEA:25249]
Step 2 of 4: ketol-acid reductoisomerase (NADP(+)) (EC 1.1.1.86); ketol-acid reductoisomerase [NAD(P)(+)] (EC 1.1.1.383). Genes: ilvC (BBK14_12720, A0A1S1R3K9)
  (2R)-2,3-dihydroxy-3-methylbutanoate + NADP(+) = (2S)-2-acetolactate + NADPH + H(+) [RHEA:22068]
  (2R,3R)-2,3-dihydroxy-3-methylpentanoate + NADP(+) = (S)-2-ethyl-2-hydroxy-3-oxobutanoate + NADPH + H(+) [RHEA:13493]
Step 3 of 4: dihydroxy-acid dehydratase (EC 4.2.1.9). Genes: ilvD (BBK14_05085, A0A1S1Q229)
  (2R)-2,3-dihydroxy-3-methylbutanoate = 3-methyl-2-oxobutanoate + H2O [RHEA:24809]
  (2R,3R)-2,3-dihydroxy-3-methylpentanoate = (S)-3-methyl-2-oxopentanoate + H2O [RHEA:27694]
Step 4 of 4: branched-chain-amino-acid transaminase (EC 2.6.1.42). Genes: ilvE (BBK14_12685, A0A1S1R3Z0)
  L-leucine + 2-oxoglutarate = 4-methyl-2-oxopentanoate + L-glutamate [RHEA:18321]
  L-isoleucine + 2-oxoglutarate = (S)-3-methyl-2-oxopentanoate + L-glutamate [RHEA:24801]
  L-valine + 2-oxoglutarate = 3-methyl-2-oxobutanoate + L-glutamate [RHEA:24813]
